A KEGG organism pathway
Organism: Staphylococcus nepalensis (Prokaryotes > Bacteria > Bacilli > Staphylococcus)
Projected from a reference pathway through KEGG orthologs, so not all of it need apply to this organism.

Genes:
* BJD96_00855: beta-galactosidase [K01190; EC 3.2.1.23]
* BJD96_09665: autolysin [K13714; EC 3.5.1.28, 3.2.1.96]

This pathway is Other glycan degradation - Staphylococcus nepalensis.
KEGG pathway snl00511
Class: Metabolism > Glycan biosynthesis and metabolism
